UDP-alpha-D-xylose biosynthesis in Micromonospora yangpuensis

Class: Nucleotide-sugar biosynthesis. Proteins placed by automatic annotation (unreviewed entries).

Other members. Genes: GA0070617_0025 (A0A1C6TUC5)
